9-lipoxygenase and 9-hydroperoxide lyase pathway

Organism: Zea mays Oh43
Source: MaizeGDB_E2P2_Oh43 E2P2 pathway table (computationally predicted pathway/genome database)

Reaction steps:
1. α-linolenate + dioxygen => 9(S)-HPOTE (EC 1.13.11; RXN-8497)
   no enzyme is linked to this step in the database
2. 9(S)-HPOTE => (3Z,6Z)-nonadienal + 9-oxo-nonanoate (EC 4.2.1.M17; RXN-8503)
   no enzyme is linked to this step in the database
3. linoleate + dioxygen => (9S)-HPODE (EC 1.13.11.58; RXN-8495)
   enzyme: linoleate 9S-lipoxygenase, encoded by Zm00039ab054530, Zm00039ab054540, Zm00039ab068090, Zm00039ab135320, Zm00039ab146490, Zm00039ab146510, Zm00039ab221740
4. (9S)-HPODE => (3Z)-nonenal + 9-oxo-nonanoate (EC 4.2.1.M17; RXN-8502)
   no enzyme is linked to this step in the database

Genes (7): Zm00039ab054530, Zm00039ab054540, Zm00039ab068090, Zm00039ab135320, Zm00039ab146490, Zm00039ab146510, Zm00039ab221740

Identifier: PWY-5408
Synonyms: 9-lipoxygenase and 9-hydroperoxide lyase pathway
Pathway class: Fatty Acid Derivative Biosynthesis
Expected taxonomic range: Viridiplantae
Evidence in the reference record: experimental
References: PMID 16116284, 11828481, 12221977

Summary (from the reference record of this pathway):
Lipoxygenases (LOX) are ubiquitous enzymes in eukaryotes. Depending on the positional specificities, they are further classified as 9-LOX and 13-LOX, converting poly unsaturated fatty acids to 9-hydroperoxides and 13-hydroperoxides, respectively. In plants, most reported LOXs are 13-LOXs, which is important in the biosynthesis of plant hormone jasmonic acid. The hydroperoxide intermediates can be converted to aldehydes and oxoacids by hydroperoxide lyases (HPL). HPLs are divided into two groups, 9-HPL and 13-HPL, depending on their substrate preferences, either being 9-hydroperoxides, or 13-hydroperoxides. The aldehydes produced by 9-HPL are known as defense compounds, as well as special flavors. For example, (2E)-nonenal gives the cardboard flavor of aged beer, and the off-flavor of aged milled rice. 9-HPL activity has only been reported from a few plant species including rice and cucumber.
